Thap12
Organism: Rattus norvegicus (translated from human by orthology)
Identifier: A0A0G2K8V6

Regulation collected from pathway and interaction resources:
1. Stk4 acts on Thap12 [HINT, HPRD, PhosphoPoint, SPIKE; PMID 12384512, 24255178, 16189514]
2. A0A0G2K100 acts on Thap12 [HPRD, PhosphoPoint; PMID 8576172]
3. Foxp3 regulates transcription of Thap12 [HTRIdb; PMID 20554955]
4. Binding partners, no direction known: Zfp526 [HINT, HuRI, IntAct; PMID 33961781, 32296183]